One subsystem of 1802.11 (emmamglass/ProbioticsAndWomensHealth), a genome-scale metabolic model of Mycobacterium farcinogenes: 12 reactions and 149 genes.
The model file names no subsystems; reactions are grouped by the subsystem or pathway that their identifiers have in BiGG, VMH, KEGG or MetaCyc, so a group may be only a fragment of its pathway.
The model names genes by KEGG entries, such as mmal:CKJ54_10545. These are probably homologs, not this organism's own genes.

reaction | equation | compartment | EC | gene rule | PMID
Butanoyl-CoA:oxygen 2-oxidoreductase | Butyryl-CoA + FAD <=> Crotonyl-CoA + FADH2 | cytosol | 1.3.3.6, 1.3.8.1, 1.3.99.- | mmal:CKJ54_10545 or mmi:MMAR_3982 or rpa:RPA1709 or rca:Rcas_1889 or mft:XA26_19530 or rpa:RPA1710 or rpt:Rpal_1908 or ptb:DER53_04220 or rpc:RPC_2197 or myv:G155_00435 or svc:STVA_39160 or rpa:RPA4798 or myv:G155_24320 or sand:H3309_14440 or gps:C427_1949 or mft:XA26_07840 or mft:XA26_42280 or mft:XA26_42170 or fal:FRAAL2621 or myv:G155_10170 or mcb:Mycch_5799 or mft:XA26_13360 or bbet:F8237_09150 or vil:CFK37_07720 or mft:XA26_42240 or mdx:BTO20_29120 or psey:GU243_03785 or dit:C3V38_08715 or myv:G155_19035 or boz:DBV39_08730 or rme:Rmet_4575 or myv:G155_11885 or rha:RHA1_ro10306 or bmb:BruAb1_1314 or fre:Franean1_4497 or rpa:RPA1236 or rrz:CS378_12610 or gor:KTR9_2786 or reh:H16_B0752 or reh:H16_B0722 or ncb:C0V82_19395 or ctc:CTC_01387 or myv:G155_10110 or mav:MAV_1877 or psee:FRP1_20730 or sje:AAV35_002160 or mft:XA26_04840 or cdo:CDOO_09020 or eke:EK0264_09235 | -
Probable Enoyl-Coa Hydratase/Isomerase | H2O + Crotonyl-CoA <=> (S)-3-Hydroxybutyryl-CoA | cytosol | 4.2.1.-, 4.2.1.17, 4.2.1.55 | myv:G155_24340 or mmae:MMARE11_45860 or sdf:ACG33_12435 or myv:G155_22980 or myv:G155_20175 or myv:G155_11180 or mcht:MCHIJ_42380 or mft:XA26_19940 or myv:G155_04835 or myv:G155_19550 or myv:G155_26220 or myv:G155_05695 or dih:G7047_23800 or mft:XA26_20470 or myv:G155_06780 or myv:G155_20775 or myv:G155_10745 or myv:G155_24180 or myv:G155_28395 or mft:XA26_47150 or myv:G155_06205 or myv:G155_12375 or myv:G155_04975 or myv:G155_22525 or myv:G155_08930 or mft:XA26_14020 or myv:G155_14235 or amyb:BKN51_03570 or mrh:MycrhN_6191 or dex:HWD60_13890 or mft:XA26_42660 or myv:G155_07005 or myv:G155_20380 or mdx:BTO20_24205 or nbr:O3I_010030 | -
Long-Chain-3-Hydroxyacyl-Coa Dehydrogenase | NAD + (S)-3-Hydroxybutyryl-CoA <=> NADH + H+ + Acetoacetyl-CoA | cytosol | 1.1.1.211, 1.1.1.35 | cbw:RR42_s3042 or myv:G155_05695 | -
Acetyl-Coa C-Acyltransferase, Putative / 3-Ketoacyl-Coa Thiolase, Putative | 2 Acetyl-CoA <=> CoA + Acetoacetyl-CoA | cytosol | 2.3.1.9 | mft:XA26_43300 or msg:MSMEI_2182 or myv:G155_22965 or mft:XA26_03210 or mgo:AFA91_29440 or myv:G155_26180 or fre:Franean1_3389 or myv:G155_04795 or mrh:MycrhN_5191 or myv:G155_26270 or myv:G155_24470 or abf:AMK58_22500 or myv:G155_05690 or axn:AX27061_0112 or reh:H16_A2148 or mft:XA26_33610 or ntp:CRH09_19100 or asd:AS9A_0436 or mit:OCO_28360 or sjp:SJA_C1-02090 or myv:G155_10630 or loki:Lokiarch_21030 | -
(S)-3-Hydroxybutanoyl-CoA 3-epimerase | (S)-3-Hydroxybutyryl-CoA <=> (R)-3-Hydroxybutanoyl-CoA | cytosol | 5.1.2.3 | myv:G155_05695 | -
Glutaryl-CoA:(acceptor) 2,3-oxidoreductase (decarboxylating) | FAD + H+ + Glutaryl-CoA <=> CO2 + Crotonyl-CoA + FADH2 | cytosol | 1.3.99.7 | mft:XA26_20250 | -
Lauroyl-CoA:(acceptor) 2,3-oxidoreductase | (2E)-Dodecenoyl-CoA + FADH2 => Lauroyl-CoA + FAD | cytosol | 1.3.3.6, 1.3.99.-, 1.3.99.13 | mmal:CKJ54_10545 or mmi:MMAR_3982 or rpa:RPA1709 or rca:Rcas_1889 or mft:XA26_19530 or rpa:RPA1710 or rpt:Rpal_1908 or rpc:RPC_2197 or myv:G155_00435 or rpa:RPA4798 or myv:G155_24320 or sand:H3309_14440 or mft:XA26_07840 or mft:XA26_42280 or mft:XA26_42170 or fal:FRAAL2621 or myv:G155_10170 or mcb:Mycch_5799 or mft:XA26_13360 or bbet:F8237_09150 or mft:XA26_42240 or mdx:BTO20_29120 or psey:GU243_03785 or dit:C3V38_08715 or myv:G155_19035 or boz:DBV39_08730 or rme:Rmet_4575 or myv:G155_11885 or rha:RHA1_ro10306 or fre:Franean1_4497 or rpa:RPA1236 or rrz:CS378_12610 or gor:KTR9_2786 or reh:H16_B0722 or myv:G155_10110 or mav:MAV_1877 or psee:FRP1_20730 or mft:XA26_04840 or cdo:CDOO_09020 or eke:EK0264_09235 | -
Octanoyl-CoA:oxygen 2-oxidoreductase | (2E)-Octenoyl-CoA + FADH2 => Octanoyl-CoA + FAD | cytosol | 1.3.3.6, 1.3.99.-, 1.3.99.13 | mmal:CKJ54_10545 or mmi:MMAR_3982 or rpa:RPA1709 or rca:Rcas_1889 or mft:XA26_19530 or rpa:RPA1710 or rpt:Rpal_1908 or rpc:RPC_2197 or myv:G155_00435 or rpa:RPA4798 or myv:G155_24320 or sand:H3309_14440 or mft:XA26_07840 or mft:XA26_42280 or mft:XA26_42170 or fal:FRAAL2621 or myv:G155_10170 or mcb:Mycch_5799 or mft:XA26_13360 or bbet:F8237_09150 or mft:XA26_42240 or mdx:BTO20_29120 or psey:GU243_03785 or dit:C3V38_08715 or myv:G155_19035 or boz:DBV39_08730 or rme:Rmet_4575 or myv:G155_11885 or rha:RHA1_ro10306 or fre:Franean1_4497 or rpa:RPA1236 or rrz:CS378_12610 or gor:KTR9_2786 or reh:H16_B0722 or myv:G155_10110 or mav:MAV_1877 or psee:FRP1_20730 or mft:XA26_04840 or cdo:CDOO_09020 or eke:EK0264_09235 | -
Decanoyl-CoA:(acceptor) 2,3-oxidoreductase | (2E)-Decenoyl-CoA + FADH2 => Decanoyl-CoA + FAD | cytosol | 1.3.3.6, 1.3.99.-, 1.3.99.13 | mmal:CKJ54_10545 or mmi:MMAR_3982 or rpa:RPA1709 or rca:Rcas_1889 or mft:XA26_19530 or rpa:RPA1710 or rpt:Rpal_1908 or rpc:RPC_2197 or myv:G155_00435 or rpa:RPA4798 or myv:G155_24320 or sand:H3309_14440 or mft:XA26_07840 or mft:XA26_42280 or mft:XA26_42170 or fal:FRAAL2621 or myv:G155_10170 or mcb:Mycch_5799 or mft:XA26_13360 or bbet:F8237_09150 or mft:XA26_42240 or mdx:BTO20_29120 or psey:GU243_03785 or dit:C3V38_08715 or myv:G155_19035 or boz:DBV39_08730 or rme:Rmet_4575 or myv:G155_11885 or rha:RHA1_ro10306 or fre:Franean1_4497 or rpa:RPA1236 or rrz:CS378_12610 or gor:KTR9_2786 or reh:H16_B0722 or myv:G155_10110 or mav:MAV_1877 or psee:FRP1_20730 or mft:XA26_04840 or cdo:CDOO_09020 or eke:EK0264_09235 | -
primary_alcohol:NAD+ oxidoreductase | 1-Alcohol + NAD <=> NADH + H+ + RCHO | cytosol | 1.1.1.1, 1.1.1.71 | mrh:MycrhN_5192 or mphl:MPHLCCUG_04232 or ppq:PPSQR21_025320 or mft:XA26_33660 or myv:G155_05085 or lbj:LBJ_2359 or rav:AAT18_15885 or bxe:Bxe_B2518 or bxe:Bxe_B2357 or bts:Btus_1061 or alo:CRK58325 or hya:HY04AAS1_1631 or mfj:MFLOJ_58300 or mft:XA26_38970 or mft:XA26_02520 or msm:MSMEG_0127 or halr:EFA46_010005 or rrz:CS378_05535 or nah:F5544_23755 or reh:H16_B0517 or msm:MSMEG_3464 or msm:MSMEG_2048 or mdx:BTO20_35350 or msm:MSMEG_6616 | -
Aldehyde:NAD+ oxidoreductase | H2O + NAD + RCHO <=> Fatty acid + NADH + 2 H+ | cytosol | 1.2.1.3, 1.2.1.5 | mft:XA26_02710 or rhod:AOT96_30700 or bxe:Bxe_A0172 or mft:XA26_18070 or mft:XA26_07870 or mit:OCO_33880 or mft:XA26_28610 or sld:T261_0279 or bxe:Bxe_B1418 or myv:G155_01350 or myv:G155_20525 or myv:G155_10815 or myv:G155_12000 or myv:G155_05120 or mjd:JDM601_0095 or myv:G155_20475 | -
cis,cis-3,6-Dodecadienoyl-CoA delta3-cis-delta2-trans-isomerase | cis,cis-3,6-Dodecadienoyl-CoA <=> trans,cis-Lauro-2,6-dienoyl-CoA | cytosol | 5.3.3.8 | mit:OCO_25090 | -

Genes: mmal:CKJ54_10545, mmi:MMAR_3982, rpa:RPA1709, rca:Rcas_1889, mft:XA26_19530, rpa:RPA1710, rpt:Rpal_1908, ptb:DER53_04220, rpc:RPC_2197, myv:G155_00435, svc:STVA_39160, rpa:RPA4798, myv:G155_24320, sand:H3309_14440, gps:C427_1949, mft:XA26_07840, mft:XA26_42280, mft:XA26_42170, fal:FRAAL2621, myv:G155_10170, mcb:Mycch_5799, mft:XA26_13360, bbet:F8237_09150, vil:CFK37_07720, mft:XA26_42240, mdx:BTO20_29120, psey:GU243_03785, dit:C3V38_08715, myv:G155_19035, boz:DBV39_08730, rme:Rmet_4575, myv:G155_11885, rha:RHA1_ro10306, bmb:BruAb1_1314, fre:Franean1_4497, rpa:RPA1236, rrz:CS378_12610, gor:KTR9_2786, reh:H16_B0752, reh:H16_B0722, ncb:C0V82_19395, ctc:CTC_01387, myv:G155_10110, mav:MAV_1877, psee:FRP1_20730, sje:AAV35_002160, mft:XA26_04840, cdo:CDOO_09020, eke:EK0264_09235, myv:G155_24340, mmae:MMARE11_45860, sdf:ACG33_12435, myv:G155_22980, myv:G155_20175, myv:G155_11180, mcht:MCHIJ_42380, mft:XA26_19940, myv:G155_04835, myv:G155_19550, myv:G155_26220, myv:G155_05695, dih:G7047_23800, mft:XA26_20470, myv:G155_06780, myv:G155_20775, myv:G155_10745, myv:G155_24180, myv:G155_28395, mft:XA26_47150, myv:G155_06205, myv:G155_12375, myv:G155_04975, myv:G155_22525, myv:G155_08930, mft:XA26_14020, myv:G155_14235, amyb:BKN51_03570, mrh:MycrhN_6191, dex:HWD60_13890, mft:XA26_42660, myv:G155_07005, myv:G155_20380, mdx:BTO20_24205, nbr:O3I_010030, mrh:MycrhN_5192, mphl:MPHLCCUG_04232, ppq:PPSQR21_025320, mft:XA26_33660, myv:G155_05085, lbj:LBJ_2359, rav:AAT18_15885, bxe:Bxe_B2518, bxe:Bxe_B2357, bts:Btus_1061, alo:CRK58325, hya:HY04AAS1_1631, mfj:MFLOJ_58300, mft:XA26_38970, mft:XA26_02520, msm:MSMEG_0127, halr:EFA46_010005, rrz:CS378_05535, nah:F5544_23755, reh:H16_B0517, msm:MSMEG_3464, msm:MSMEG_2048, mdx:BTO20_35350, msm:MSMEG_6616, mft:XA26_02710, rhod:AOT96_30700, bxe:Bxe_A0172, mft:XA26_18070, mft:XA26_07870, mit:OCO_33880, mft:XA26_28610, sld:T261_0279, bxe:Bxe_B1418, myv:G155_01350, myv:G155_20525, myv:G155_10815, myv:G155_12000, myv:G155_05120, mjd:JDM601_0095, myv:G155_20475, mft:XA26_43300, msg:MSMEI_2182, myv:G155_22965, mft:XA26_03210, mgo:AFA91_29440, myv:G155_26180, fre:Franean1_3389, myv:G155_04795, mrh:MycrhN_5191, myv:G155_26270, myv:G155_24470, abf:AMK58_22500, myv:G155_05690, axn:AX27061_0112, reh:H16_A2148, mft:XA26_33610, ntp:CRH09_19100, asd:AS9A_0436, mit:OCO_28360, sjp:SJA_C1-02090, myv:G155_10630, loki:Lokiarch_21030, cbw:RR42_s3042, mit:OCO_25090, mft:XA26_20250

Subsystem: Fatty Acid Degradation